Organism: Lupinus albus
Source: MapMan bin assignment (PLAZA 5.0)

Genes assigned to this bin (20):
Lalb_Chr02g0156711, Lalb_Chr03g0026491, Lalb_Chr03g0043911, Lalb_Chr04g0249431, Lalb_Chr05g0225801, Lalb_Chr06g0163891, Lalb_Chr06g0163961, Lalb_Chr06g0173901, Lalb_Chr09g0334121, Lalb_Chr10g0106021, Lalb_Chr15g0084641, Lalb_Chr16g0389311, Lalb_Chr17g0346311, Lalb_Chr17g0347721, Lalb_Chr18g0053191, Lalb_Chr19g0125231, Lalb_Chr19g0137951, Lalb_Chr20g0116861, Lalb_Chr21g0307061, Lalb_Chr24g0394041

MapMan bin: Protein homeostasis > ubiquitin-proteasome system > ubiquitin-fold protein conjugation > ubiquitin conjugation (ubiquitylation) > ubiquitin-ligase E3 activities > RING-domain E3 ligase activities > RING-H2-class ligase activities > BTL-subclass ligase
Identifier: 19.2.2.1.4.3.3.2
Parent bin: Protein homeostasis > ubiquitin-proteasome system > ubiquitin-fold protein conjugation > ubiquitin conjugation (ubiquitylation) > ubiquitin-ligase E3 activities > RING-domain E3 ligase activities > RING-H2-class ligase activities
